Fatty acid biosynthesis in Crotalus adamanteus

Class: Lipid metabolism. Proteins placed by automatic annotation (unreviewed entries).

Member: 3-hydroxyacyl-[acyl-carrier-protein] dehydratase (EC 4.2.1.59); 3-oxoacyl-[acyl-carrier-protein] reductase (EC 1.1.1.100); beta-ketoacyl-[acyl-carrier-protein] synthase I (EC 2.3.1.41); [acyl-carrier-protein] S-malonyltransferase (EC 2.3.1.39); enoyl-[acyl-carrier-protein] reductase (NADPH, Re-specific) (EC 1.3.1.39); enoyl-[acyl-carrier-protein] reductase (EC 1.3.1.104); oleoyl-[acyl-carrier-protein] hydrolase (EC 3.1.2.14); [acyl-carrier-protein] S-acetyltransferase (EC 2.3.1.38). Genes: A0A0F7ZE15
  a (3R)-hydroxyacyl-[ACP] = a (2E)-enoyl-[ACP] + H2O [RHEA:13097]
  (3R)-hydroxydecanoyl-[ACP] = (2E)-decenoyl-[ACP] + H2O [RHEA:41860]
  a (3R)-hydroxyacyl-[ACP] + NADP(+) = a 3-oxoacyl-[ACP] + NADPH + H(+) [RHEA:17397]
  a fatty acyl-[ACP] + malonyl-[ACP] + H(+) = a 3-oxoacyl-[ACP] + holo-[ACP] + CO2 [RHEA:22836]
  holo-[ACP] + malonyl-CoA = malonyl-[ACP] + CoA [RHEA:41792]
  octanoyl-[ACP] + malonyl-[ACP] + H(+) = 3-oxodecanoyl-[ACP] + holo-[ACP] + CO2 [RHEA:41852]
  tetradecanoyl-[ACP] + malonyl-[ACP] + H(+) = 3-oxohexadecanoyl-[ACP] + holo-[ACP] + CO2 [RHEA:41900]
  dodecanoyl-[ACP] + malonyl-[ACP] + H(+) = 3-oxotetradecanoyl-[ACP] + holo-[ACP] + CO2 [RHEA:41884]
  decanoyl-[ACP] + malonyl-[ACP] + H(+) = 3-oxododecanoyl-[ACP] + holo-[ACP] + CO2 [RHEA:41868]
  hexanoyl-[ACP] + malonyl-[ACP] + H(+) = 3-oxooctanoyl-[ACP] + holo-[ACP] + CO2 [RHEA:41836]
  butanoyl-[ACP] + malonyl-[ACP] + H(+) = 3-oxohexanoyl-[ACP] + holo-[ACP] + CO2 [RHEA:41820]
  a 2,3-saturated acyl-[ACP] + NADP(+) = a (2E)-enoyl-[ACP] + NADPH + H(+) [RHEA:22564]
  (3R)-hydroxyhexadecanoyl-[ACP] = (2E)-hexadecenoyl-[ACP] + H2O [RHEA:41908]
  (3R)-hydroxydodecanoyl-[ACP] = (2E)-dodecenoyl-[ACP] + H2O [RHEA:41876]
  3-oxohexanoyl-[ACP] + NADPH + H(+) = (3R)-hydroxyhexanoyl-[ACP] + NADP(+) [RHEA:41824]
  hexadecanoyl-[ACP] + malonyl-[ACP] + H(+) = 3-oxooctadecanoyl-[ACP] + holo-[ACP] + CO2 [RHEA:41916]
  (2E)-butenoyl-[ACP] + NADPH + H(+) = butanoyl-[ACP] + NADP(+) [RHEA:41812]
  (3R)-hydroxyhexanoyl-[ACP] = (2E)-hexenoyl-[ACP] + H2O [RHEA:41828]
  3-oxodecanoyl-[ACP] + NADPH + H(+) = (3R)-hydroxydecanoyl-[ACP] + NADP(+) [RHEA:41856]
  3-oxobutanoyl-[ACP] + NADPH + H(+) = (3R)-hydroxybutanoyl-[ACP] + NADP(+) [RHEA:41804]
  3-oxooctanoyl-[ACP] + NADPH + H(+) = (3R)-hydroxyoctanoyl-[ACP] + NADP(+) [RHEA:41840]
  (3R)-hydroxytetradecanoyl-[ACP] = (2E)-tetradecenoyl-[ACP] + H2O [RHEA:41892]
  (3R)-hydroxybutanoyl-[ACP] = (2E)-butenoyl-[ACP] + H2O [RHEA:41808]
  3-oxohexadecanoyl-[ACP] + NADPH + H(+) = (3R)-hydroxyhexadecanoyl-[ACP] + NADP(+) [RHEA:41904]
  (3R)-hydroxyoctanoyl-[ACP] = (2E)-octenoyl-[ACP] + H2O [RHEA:41844]
  3-oxododecanoyl-[ACP] + NADPH + H(+) = (3R)-hydroxydodecanoyl-[ACP] + NADP(+) [RHEA:41872]
  (2E)-octadecenoyl-[ACP] + NADPH + H(+) = octadecanoyl-[ACP] + NADP(+) [RHEA:41928]
  (2E)-octenoyl-[ACP] + NADPH + H(+) = octanoyl-[ACP] + NADP(+) [RHEA:41848]
  (3R)-hydroxyoctadecanoyl-[ACP] = (2E)-octadecenoyl-[ACP] + H2O [RHEA:41924]
  (2E)-decenoyl-[ACP] + NADPH + H(+) = decanoyl-[ACP] + NADP(+) [RHEA:41864]
  (2E)-dodecenoyl-[ACP] + NADPH + H(+) = dodecanoyl-[ACP] + NADP(+) [RHEA:41880]
  acetyl-[ACP] + malonyl-[ACP] + H(+) = 3-oxobutanoyl-[ACP] + holo-[ACP] + CO2 [RHEA:41800]
  3-oxotetradecanoyl-[ACP] + NADPH + H(+) = (3R)-hydroxytetradecanoyl-[ACP] + NADP(+) [RHEA:41888]
  3-oxooctadecanoyl-[ACP] + NADPH + H(+) = (3R)-hydroxyoctadecanoyl-[ACP] + NADP(+) [RHEA:41920]
  (2E)-tetradecenoyl-[ACP] + NADPH + H(+) = tetradecanoyl-[ACP] + NADP(+) [RHEA:41896]
  hexadecanoyl-[ACP] + H2O = hexadecanoate + holo-[ACP] + H(+) [RHEA:41932]
  tetradecanoyl-[ACP] + H2O = tetradecanoate + holo-[ACP] + H(+) [RHEA:30123]
  holo-[ACP] + acetyl-CoA = acetyl-[ACP] + CoA [RHEA:41788]
  (2E)-hexenoyl-[ACP] + NADPH + H(+) = hexanoyl-[ACP] + NADP(+) [RHEA:41832]
  (2E)-hexadecenoyl-[ACP] + NADPH + H(+) = hexadecanoyl-[ACP] + NADP(+) [RHEA:41912]
Member: very-long-chain 3-oxoacyl-CoA synthase (EC 2.3.1.199). Genes: ELOVL1 (J3SEB8)
  a very-long-chain acyl-CoA + malonyl-CoA + H(+) = a very-long-chain 3-oxoacyl-CoA + CO2 + CoA [RHEA:32727]
Member: very-long-chain (3R)-3-hydroxyacyl-CoA dehydratase (EC 4.2.1.134). Genes: J3S8I6
  a very-long-chain (3R)-3-hydroxyacyl-CoA = a very-long-chain (2E)-enoyl-CoA + H2O [RHEA:45812]
  (3R)-hydroxyhexadecanoyl-CoA = (2E)-hexadecenoyl-CoA + H2O [RHEA:39159]
